Organism: Moheibacter lacus. Proteins placed by automatic annotation (unreviewed entries).

Sub-pathway: pyridoxine 5'-phosphate from D-erythrose 4-phosphate
Step 3 of 5: phosphoserine transaminase (EC 2.6.1.52). Genes: serC (HU137_08235, A0A838ZPJ3)
  4-(phosphooxy)-L-threonine + 2-oxoglutarate = (R)-3-hydroxy-2-oxo-4-phosphooxybutanoate + L-glutamate [RHEA:16573]
  O-phospho-L-serine + 2-oxoglutarate = 3-phosphooxypyruvate + L-glutamate [RHEA:14329]
Step 5 of 5: pyridoxine 5'-phosphate synthase (EC 2.6.99.2). Genes: pdxJ (HU137_03735, A0A838ZM76)
  3-amino-2-oxopropyl phosphate + 1-deoxy-D-xylulose 5-phosphate = pyridoxine 5'-phosphate + phosphate + 2 H2O + H(+) [RHEA:15265]

Pathway: pyridoxine 5'-phosphate biosynthesis (cofactor biosynthesis) in Moheibacter lacus.
